Organism: Geobacter metallireducens GS-15, genome GCF_000012925.1 (Thermodesulfobacteriota); 2 of 3 orthologous groups of one pathway present.

- SrkA, Homoserine kinase (COG2334; EC 2.7.1.39): GMET_RS01235 (WP_004513562.1, 328 aa)
  L-homoserine + ATP = O-phospho-L-homoserine + ADP + H(+)
- ThrC, Threonine synthase (COG0498; EC 4.2.3.1): GMET_RS08195 (WP_004511433.1, 461 aa)
  O-phospho-L-homoserine + H2O = L-threonine + phosphate
Not found in this genome: ThrB (COG0083)

Pathway or system: Threonine biosynthesis.
